Pyridoxal 5'-phosphate biosynthesis in Exidia glandulosa HHB12029

Class: Cofactor biosynthesis. Proteins placed by automatic annotation (unreviewed entries).

Member: pyridoxal 5'-phosphate synthase (glutamine hydrolyzing) (EC 4.3.3.6). Genes: EXIGLDRAFT_613118 (A0A165IFP4)
  aldehydo-D-ribose 5-phosphate + D-glyceraldehyde 3-phosphate + L-glutamine = pyridoxal 5'-phosphate + L-glutamate + phosphate + 3 H2O + H(+) [RHEA:31507]
